A KEGG organism pathway
Organism: Bacteroides uniformis (Prokaryotes > Bacteria > Bacteroidota > Bacteroides)
Derived from the reference map by orthology, which does not show that the pathway is active here.

## Interactions and regulation (reference wiring, genes placed by orthology)
* Key: -> activation, -| inhibition, => induced expression, =| repressed expression, --- binding, -+- dissociation, ..> indirect effect, -/- lost interaction, ... state change.
* Bun01g_25730 [MMAB]/Bun01g_10620 [MMAB] -> Cob(II)alamin (binding/association)
* Cobamide coenzyme -> Bun01g_37880 [MUT]/Bun01g_37890 [MUT]
* Cobamide coenzyme --- Bun01g_15520 [MMAA]
* Bun01g_15520 [MMAA] --- Bun01g_37880 [MUT]/Bun01g_37890 [MUT]

## Genes
* Bun01g_25730: ATP--cob(I)alamin adenosyltransferase [K00798; EC 2.5.1.17]
* Bun01g_10620: cobalamin adenosyltransferase [K00798; EC 2.5.1.17]
* Bun01g_15520: ATPase/protein kinase [K07588; EC 3.6.5.-]
* Bun01g_37880: methylmalonyl-CoA mutase [K01847; EC 5.4.99.2]
* Bun01g_37890: methylmalonyl-CoA mutase small subunit [K01847; EC 5.4.99.2]
* Bun01g_35560: methionine synthase [K00548; EC 2.1.1.13]

The pathway described above: Cobalamin transport and metabolism - Bacteroides uniformis
KEGG pathway bun04980
Class: Organismal Systems > Digestive system
